MapMan bin: Protein homeostasis > proteolysis > metallopeptidase activities > carboxypeptidase activities > M14-class carboxypeptidase (SOL)
Species: Punica granatum
Database: MapMan bin assignment (PLAZA 5.0)
Identifier: 19.4.5.7.2
Parent bin: Protein homeostasis > proteolysis > metallopeptidase activities > carboxypeptidase activities

Genes assigned to this bin (1):
- PGR044G0568
